Glycerophospholipid metabolism in Szabonella alba

Class: Membrane lipid metabolism. Proteins placed by automatic annotation (unreviewed entries).

Member: glycerol-3-phosphate dehydrogenase [NAD(P)(+)] (EC 1.1.1.94); glycerol-3-phosphate dehydrogenase (NAD(+)) (EC 1.1.1.8). Genes: gpsA (JL811_06145, A0A8K0VBP2)
  sn-glycerol 3-phosphate + NAD(+) = dihydroxyacetone phosphate + NADH + H(+) [RHEA:11092]
  sn-glycerol 3-phosphate + NADP(+) = dihydroxyacetone phosphate + NADPH + H(+) [RHEA:11096]
